Pathway: Ribosome biogenesis in eukaryotes - Thiorhodovibrio frisius
KEGG pathway tfri03008
Organism: Thiorhodovibrio frisius (Prokaryotes > Bacteria > other Gammaproteobacteria > Thiorhodovibrio)
The steps and any description are KEGG's general ones. This genome's genes are matched to them by orthology.
Only part of this genome's gene assignments is listed here.
Class: Genetic Information Processing > Translation

## Genes
* rnc (Thiofri_02555): ribonuclease III [K03685; EC 3.1.26.3]
* orn (Thiofri_02404): oligoribonuclease [K13288; EC 3.1.-.-]
